Organism: Streptococcus pyogenes. Proteins placed by automatic annotation (unreviewed entries).

Other members. Genes: Q6SZ22

Pathway: S-adenosyl-L-methionine biosynthesis (amino-acid biosynthesis) in Streptococcus pyogenes.
